One subsystem of AGORA2 Lactobacillus dextrinicus DSM 20335, a genome-scale metabolic model of Lactobacillus dextrinicus DSM 20335, version 2.01: 4 reactions and 5 genes.
Reactions are grouped by the subsystem they have in other AGORA2 strains.

- 4 Fe2+ + 4 H+ + O2 → 4 Fe3+ + 2 H2O in the cytoplasm. Ferroxidase (EC 1.16.3.1), encoded by FC84_RS04945 or FC84_RS05105. MetaNetX MNXR2250.
- ATP + GTP → AMP + Guanosine 3-diphosphate 5-triphosphate + H+ in the cytoplasm. GTP diphosphokinase (EC 2.7.6.5), encoded by FC84_RS03240 or FC84_RS06150. MetaNetX MNXR69192.
- ATP + Riboflavin → ADP + FMN + H+ in the cytoplasm. Riboflavin Kinase (EC 2.7.1.26), encoded by FC84_RS03400 and FC84_RS03400. KEGG R00549; MetaNetX MNXR103429.
- ATP + FMN + H+ → FAD + Diphosphate in the cytoplasm. FMN Adenylyltransferase (EC 2.7.7.2), encoded by FC84_RS03400 and FC84_RS03400. Rhea 17240; KEGG R00161; MetaNetX MNXR95501.

Genes: FC84_RS04945, FC84_RS05105, FC84_RS03400, FC84_RS03240, FC84_RS06150

Subsystem: Vitamin B2 metabolism